Mycolic acid biosynthesis - Neisseria animaloris
KEGG pathway nani00074
Organism: Neisseria animaloris (Prokaryotes > Bacteria > Betaproteobacteria > Neisseria)
Genes are placed on KEGG's reference pathway by orthology. The organism may not use every step.
Class: Metabolism > Lipid metabolism

Mycolic acids are alpha-alkyl, beta-hydroxy long-chain fatty acids, which are essential components of the cell walls of mycobacteria and related bacteria such as Nocardia and Rhodococcus. The structures of mycolic acids are composed of a meromycolic chain and an alpha-branch. Functional groups and carbon chain lengths vary depending on the genus, species and strain levels of bacteria. Corynebacteria also synthesize mycolic acids, called corynomycolic acids, which are shorter and less modified than mycobacterial mycolic acids. In mycobacteria, the biosynthetic pathway starts with de novo synthesis and elongation of fatty acids by FAS I and FAS II, respectively. FAS II products undergo further elongation, desaturation and modification to produce meromycolic acids, while carboxylation of very-long-chain acyl-CoA further elongated by FAS I yields carboxyacyl-CoA (alpha-branch). Mycolic beta-ketoester formed by condensation of the activated meromycolic chain and the carboxylated acyl chain, upon reduction, leads to the mature mycolate, TMM (trehalose monomycolate). Mycolyltransferase (Ag85) then catalyzes the transfer of a mycolate from TMM to the cell wall arabinogalactan and to other TMMs to form mAGP and TDM (trehalose dimycolate), respectively.

Reactions:
  Malonyl-CoA + Acyl-carrier protein => Malonyl-[acyl-carrier protein]. Malonyl-CoA + Acyl-carrier protein <=> CoA + Malonyl-[acyl-carrier protein] (R01626, EC 2.3.1.39). Catalysed by [acyl-carrier-protein] S-malonyltransferase: fabD (NCTC12227_01539).
  Apo-[acyl-carrier protein] => Acyl-carrier protein. CoA + Apo-[acyl-carrier protein] <=> Adenosine 3',5'-bisphosphate + Acyl-carrier protein (R01625, EC 2.7.8.7). Catalysed by holo-[acyl-carrier protein] synthase: acpS (NCTC12227_01323).

Other genes on the map:
  acpP_1 (NCTC12227_00112): acyl carrier protein [K02078]
  acpP_2 (NCTC12227_00874): acyl carrier protein [K02078]
  acpP_3 (NCTC12227_00875): acyl carrier protein [K02078]
